Propanoate degradation in Tsukamurella tyrosinosolvens

Class: Organic acid metabolism. Proteins placed by automatic annotation (unreviewed entries).

Member: aconitate hydratase (EC 4.2.1.3); 2-methylisocitrate dehydratase (EC 4.2.1.99). Genes: SAMN04489793_2517 (A0A1H4T800)
  citrate = D-threo-isocitrate [RHEA:10336]
  (2S,3R)-3-hydroxybutane-1,2,3-tricarboxylate = 2-methyl-cis-aconitate + H2O [RHEA:17941]
Member: 2-methylisocitrate dehydratase (EC 4.2.1.99). Genes: leuC (SAMN04489793_4065, A0A1H4Y7W4)
  (2S,3R)-3-hydroxybutane-1,2,3-tricarboxylate = 2-methyl-cis-aconitate + H2O [RHEA:17941]
